A KEGG organism pathway
Organism: Arthrobacter zhaoxinii (Prokaryotes > Bacteria > Actinomycetota > Arthrobacter)
Derived from the reference map by orthology, which does not show that the pathway is active here.

Reactions
  UDP-glucose <=> UDP-glucuronate. UDP-glucose + H2O + 2 NAD+ <=> UDP-glucuronate + 2 NADH + 2 H+ (R00286, EC 1.1.1.22). Catalysed by UDPglucose 6-dehydrogenase: N2K95_04760.
  D-Xylulose <=> D-Xylulose 5-phosphate. ATP + D-Xylulose <=> ADP + D-Xylulose 5-phosphate (R01639, EC 2.7.1.17). Catalysed by xylulokinase: N2K95_03675.
  D-Glucose 1-phosphate => UDP-glucose. UTP + D-Glucose 1-phosphate <=> Diphosphate + UDP-glucose (R00289, EC 2.7.7.9). Catalysed by UTP--glucose-1-phosphate uridylyltransferase: galU (N2K95_12315).
  D-Xylose <=> D-Xylulose (R01432, EC 5.3.1.5). Catalysed by xylose isomerase: xylA (N2K95_03670).
  Xylitol => D-Xylose. Xylitol + Oxygen <=> D-Xylose + Hydrogen peroxide (R07152, EC 1.1.3.41). Catalysed by alditol oxidase: N2K95_07835.
  D-Ribulose 5-phosphate <=> D-Xylulose 5-phosphate (R01529, EC 5.1.3.1). Catalysed by ribulose-phosphate 3-epimerase: rpe (N2K95_07160).
  D-Ribulose <=> D-Ribulose 5-phosphate. ATP + D-Ribulose <=> ADP + D-Ribulose 5-phosphate (R01526, EC 2.7.1.16). Catalysed by L-ribulokinase: araB (N2K95_16015).
  L-Arabinose <=> L-Ribulose (R01761, EC 5.3.1.4). Catalysed by L-arabinose isomerase: araA (N2K95_16005).
  L-Ribulose <=> L-Ribulose 5-phosphate. ATP + L-Ribulose <=> ADP + L-Ribulose 5-phosphate (R02439, EC 2.7.1.16). Catalysed by L-ribulokinase: araB.
  L-Ribulose 5-phosphate <=> D-Xylulose 5-phosphate (R05850, EC 5.1.3.4). Catalysed by L-ribulose-5-phosphate 4-epimerase: N2K95_16010.

Name of this pathway: Pentose and glucuronate interconversions - Arthrobacter zhaoxinii
KEGG pathway azx00040
Class: Metabolism > Carbohydrate metabolism
